Phosphatidylinositol phosphate biosynthesis in Acrocarpospora pleiomorpha

Class: Phospholipid metabolism. Proteins placed by automatic annotation (unreviewed entries).

Member. Genes: Aple_045740 (A0A5M3XTG2)
  1,2-di-(9Z-octadecenoyl)-sn-glycero-3-cytidine-5'-diphosphate + 1D-myo-inositol 3-phosphate = 1,2-di-(9Z-octadecenoyl)-sn-glycero-3-phospho-(1D-myo-inositol-3-phosphate) + CMP + H(+) [RHEA:61216]
  a CDP-1,2-diacyl-sn-glycerol + 1D-myo-inositol 3-phosphate = a 1,2-diacyl-sn-glycero-3-phospho-(1D-myo-inositol-3-phosphate) + CMP + H(+) [RHEA:60504]
